Pantothenate and CoA biosynthesis - Saccharophagus degradans
KEGG pathway sde00770
Organism: Saccharophagus degradans (Prokaryotes > Bacteria > other Gammaproteobacteria > Saccharophagus)
Projected from a reference pathway through KEGG orthologs, so not all of it need apply to this organism.
Class: Metabolism > Metabolism of cofactors and vitamins

## Coenzyme A biosynthesis, pantothenate => CoA (module M00120, complete in this genome)
Step 1: Pantothenate => D-4'-Phosphopantothenate. ATP + Pantothenate <=> ADP + D-4'-Phosphopantothenate (R03018, EC 2.7.1.33). Catalysed by type III pantothenate kinase: Sde_0916.
Step 2: D-4'-Phosphopantothenate => (R)-4'-Phosphopantothenoyl-L-cysteine. CTP + D-4'-Phosphopantothenate + L-Cysteine <=> CMP + Diphosphate + (R)-4'-Phosphopantothenoyl-L-cysteine (R04231, EC 6.3.2.5). Catalysed by phosphopantothenoylcysteine decarboxylase / phosphopantothenate---cysteine ligase: Sde_3677.
Step 3: (R)-4'-Phosphopantothenoyl-L-cysteine => Pantetheine 4'-phosphate. (R)-4'-Phosphopantothenoyl-L-cysteine <=> Pantetheine 4'-phosphate + CO2 (R03269, EC 4.1.1.36). Catalysed by phosphopantothenoylcysteine decarboxylase / phosphopantothenate---cysteine ligase: Sde_3677.
Step 4: Pantetheine 4'-phosphate <=> Dephospho-CoA. ATP + Pantetheine 4'-phosphate <=> Diphosphate + Dephospho-CoA (R03035, EC 2.7.7.3). Catalysed by pantetheine-phosphate adenylyltransferase: Sde_3599.
Step 5: Dephospho-CoA => CoA. ATP + Dephospho-CoA <=> ADP + CoA (R00130, EC 2.7.1.24). Catalysed by dephospho-CoA kinase: Sde_0860.

## Pantothenate biosynthesis, valine/L-aspartate => pantothenate (module M00119, partly present)
Step 1: L-Valine <=> 3-Methyl-2-oxobutanoic acid. L-Valine + 2-Oxoglutarate <=> 3-Methyl-2-oxobutanoic acid + L-Glutamate (R01214, EC 2.6.1.42). Catalysed by branched-chain amino acid aminotransferase: Sde_0388, Sde_3057.
Step 2: 3-Methyl-2-oxobutanoic acid => 2-Dehydropantoate. 5,10-Methylenetetrahydrofolate + 3-Methyl-2-oxobutanoic acid + H2O <=> Tetrahydrofolate + 2-Dehydropantoate (R01226, EC 2.1.2.11). Catalysed by 3-methyl-2-oxobutanoate hydroxymethyltransferase: Sde_3379.
Step 3: 2-Dehydropantoate <=> (R)-Pantoate. Reaction R02472. No gene is listed for this step.
Step 4: New starting compound: L-Aspartate => beta-Alanine. L-Aspartate <=> beta-Alanine + CO2 (R00489, EC 4.1.1.11). Catalysed by aspartate 1-decarboxylase: Sde_1062.
Step 5: (R)-Pantoate + beta-Alanine => Pantothenate. ATP + (R)-Pantoate + beta-Alanine <=> AMP + Diphosphate + Pantothenate (R02473, EC 6.3.2.1). Catalysed by pantoate--beta-alanine ligase: Sde_1061.

## Further reactions
Pantetheine 4'-phosphate <=> Dephospho-CoA. Dephospho-CoA + H2O <=> Pantetheine 4'-phosphate + AMP (R03036, EC 3.6.1.9). Catalysed by nucleoside triphosphate diphosphatase: Sde_2237.
CoA + Apo-[acyl-carrier protein] => Acyl-carrier protein + Adenosine 3',5'-bisphosphate. CoA + Apo-[acyl-carrier protein] <=> Adenosine 3',5'-bisphosphate + Acyl-carrier protein (R01625, EC 2.7.8.-). Catalysed by 4'-phosphopantetheinyl transferase: Sde_0079.
Pyruvate => (S)-2-Acetolactate. (S)-2-Acetolactate + CO2 <=> 2 Pyruvate (R00226, EC 2.2.1.6). Catalysed by acetolactate synthase I/II/III large subunit: Sde_2544; acetolactate synthase I/III small subunit: Sde_2543.
(S)-2-Acetolactate => (R)-2,3-Dihydroxy-3-methylbutanoate. (R)-2,3-Dihydroxy-3-methylbutanoate + NADP+ <=> (S)-2-Acetolactate + NADPH + H+ (R04439, EC 1.1.1.86). Catalysed by ketol-acid reductoisomerase: Sde_2539.
(R)-2,3-Dihydroxy-3-methylbutanoate => 3-Methyl-2-oxobutanoic acid. (R)-2,3-Dihydroxy-3-methylbutanoate <=> 3-Methyl-2-oxobutanoic acid + H2O (R04441, EC 4.2.1.9). Catalysed by dihydroxy-acid dehydratase: Sde_0358.
Pantetheine => Pantetheine 4'-phosphate. ATP + Pantetheine <=> ADP + Pantetheine 4'-phosphate (R02971, EC 2.7.1.33). Catalysed by type III pantothenate kinase: Sde_0916.
N-((R)-Pantothenoyl)-L-cysteine => (R)-4'-Phosphopantothenoyl-L-cysteine. ATP + N-((R)-Pantothenoyl)-L-cysteine <=> ADP + (R)-4'-Phosphopantothenoyl-L-cysteine (R04391, EC 2.7.1.33). Catalysed by type III pantothenate kinase: Sde_0916.

## Modules complete in this genome
Valine/isoleucine biosynthesis, pyruvate => valine / 2-oxobutanoate => isoleucine (M00019)
Coenzyme A biosynthesis, pantothenate => CoA (M00120)
